Glutathione metabolism in Pigmentiphaga humi

Class: Sulfur metabolism. Proteins placed by automatic annotation (unreviewed entries).

Member: gamma-glutamyltransferase (EC 2.3.2.2); glutathione gamma-glutamate hydrolase (EC 3.4.19.13). Genes: ggt (PIGHUM_02732, A0A3P4B547)
  an N-terminal (5-L-glutamyl)-[peptide] + an alpha-amino acid = 5-L-glutamyl amino acid + an N-terminal L-alpha-aminoacyl-[peptide] [RHEA:23904]
  an S-substituted glutathione + H2O = an S-substituted L-cysteinylglycine + L-glutamate [RHEA:59468]
  glutathione + H2O = L-cysteinylglycine + L-glutamate [RHEA:28807]
